MapMan bin: Protein homeostasis > ubiquitin-proteasome system > ubiquitin-fold protein conjugation > ubiquitin conjugation (ubiquitylation) > ubiquitin-ligase E3 activities > U-Box E3 ligase activities > bifunctional co-chaperone and E3 ubiquitin ligase (CHIP)
Species: Cucumis sativus L.
Database: MapMan bin assignment (PLAZA 5.0)
Identifier: 19.2.2.1.4.2.3
Parent bin: Protein homeostasis > ubiquitin-proteasome system > ubiquitin-fold protein conjugation > ubiquitin conjugation (ubiquitylation) > ubiquitin-ligase E3 activities > U-Box E3 ligase activities

Genes assigned to this bin (1):
- CsaV3_3G030120
